MapMan bin: Protein homeostasis > proteolysis > serine-type peptidase activities > S1-class protease (Deg)
Species: Oryza sativa Japonica Group
Database: MapMan bin assignment (MapMan store resource 541)
Identifier: 19.4.2.3
Parent bin: Protein homeostasis > proteolysis > serine-type peptidase activities

Genes assigned to this bin (9):
- LOC4330694 (protease Do-like 9)
- LOC4338806 (protease Do-like 10, mitochondrial)
- LOC4339212 (glyoxysomal processing protease, glyoxysomal)
- LOC4339651 (protease Do-like 1, chloroplastic)
- LOC4340589 (protease Do-like 9)
- LOC4350193 (putative protease Do-like 14)
- LOC4352801 (protease Do-like 5, chloroplastic)
- LOC9268615 (protease Do-like 8, chloroplastic)
- LOC9270258 (protease Do-like 2, chloroplastic)
